# RNA polymerase - Pseudovibrio sp. FO-BEG1
KEGG pathway psf03020
Organism: Pseudovibrio sp. FO-BEG1 (Prokaryotes > Bacteria > Alphaproteobacteria > Pseudovibrio)
The steps and any description are KEGG's general ones. This genome's genes are matched to them by orthology.
Class: Genetic Information Processing > Transcription

Genes
  rpoB (PSE_3888): DNA-directed RNA polymerase subunit beta [K03043; EC 2.7.7.6]
  rpoC (PSE_3887): DNA-directed RNA polymerase subunit beta [K03046; EC 2.7.7.6]
  rpoA (PSE_3855): DNA-directed RNA polymerase subunit alpha [K03040; EC 2.7.7.6]
  rpoZ (PSE_3604): DNA-directed RNA polymerase subunit omega [K03060; EC 2.7.7.6]
